O-Antigen repeat unit biosynthesis - Spirosoma rhododendri
KEGG pathway srho00542
Organism: Spirosoma rhododendri (Prokaryotes > Bacteria > Bacteroidota > Spirosoma)
Genes are placed on KEGG's reference pathway by orthology. The organism may not use every step.
Class: Metabolism > Glycan biosynthesis and metabolism

O-antigen is a repetitive glycan polymer synthesized as the most variable part in the lipopolysaccharide (LPS) biosynthesis (map00541). Structural diversity of O-antigen repeat units results from genetic diversity as summarized here for completely sequenced Escherichia coli genomes, many of which are for pathogenic strains.

Genes:
- HH216_11840: undecaprenyl/decaprenyl-phosphate alpha-N-acetylglucosaminyl 1-phosphate transferase [K02851; EC 2.7.8.33, 2.7.8.35]
